One subsystem of EMBL GEMs Simiduia agarivorans SA1 DSM 21679, a genome-scale metabolic model of Simiduia agarivorans SA1 DSM 21679: 15 reactions and 23 genes.
The model file names no subsystems; reactions are grouped by the subsystem or pathway that their identifiers have in BiGG, VMH, KEGG or MetaCyc, so a group may be only a fragment of its pathway.

reaction | equation | compartment | EC | gene rule | PMID
Alanyl aminopeptidase (cys-gly) | Cys-Gly + H2O => L-Cysteine + Glycine | cytosol | 3.4.13.18 | WP_015045601.1 or WP_015046331.1 or WP_015046377.1 or WP_015046510.1 or WP_081640210.1 | -
Cysteine synthase  Thiosulfate | O-Acetyl-L-serine + Reduced thioredoxin + Thiosulfate <=> Acetate + L-Cysteine + H+ + Sulfite + Oxidized thioredoxin | cytosol | 2.5.1.47, 2.5.1.49, 4.2.99.8 | - | -
Cysteine Desulfhydrase | L-Cysteine + H2O => Hydrogen sulfide + Ammonium + Pyruvate | cytosol | 4.4.1.8 | WP_015046098.1 or WP_015047500.1 | -
Cysteine synthase | O-Acetyl-L-serine + Hydrogen sulfide => Acetate + L-Cysteine + H+ | cytosol | 2.5.1.65 | WP_015046045.1 or WP_015048814.1 | -
Cysteine desulfurase | L-Cysteine => L-Alanine + Sulfur | cytosol | - | WP_015046331.1 | -
Sulfite reductase  NADPH2 | 5 H+ + 3 NADPH + Sulfite => 3 H2O + Hydrogen sulfide + 3 NADP+ | cytosol | 1.8.1.2 | WP_015046237.1 | -
D-cysteine desulfhydrase | D-Cysteine + H2O => Hydrogen sulfide + Ammonium + Pyruvate | cytosol | 4.4.1.15 | WP_015046098.1 | -
Sulfate adenyltransferase | ATP + GTP + H2O + Sulfate => Adenosine 5'-phosphosulfate + GDP + Phosphate + Diphosphate | cytosol | 2.7.7.4 | WP_015047186.1 or (WP_015045909.1 and WP_015045910.1) | -
Adenylyl-sulfate kinase | Adenosine 5'-phosphosulfate + ATP => ADP + H+ + 3'-Phosphoadenylyl sulfate | cytosol | 2.7.1.25 | WP_015045897.1 or WP_015046856.1 | -
Phosphoadenylyl-sulfate reductase (thioredoxin) | 3'-Phosphoadenylyl sulfate + Reduced thioredoxin => 2 H+ + Adenosine 3',5'-bisphosphate + Sulfite + Oxidized thioredoxin | cytosol | 1.8.4.8 | WP_015047615.1 or WP_015048108.1 | -
3',5'-bisphosphate nucleotidase | H2O + Adenosine 3',5'-bisphosphate => AMP + Phosphate | cytosol | 3.1.3.7 | WP_015047953.1 | -
Phosphoadenylyl-sulfate reductase (glutaredoxin) | Glutaredoxin (reduced) + 3'-Phosphoadenylyl sulfate => Glutaredoxin (oxidized) + 2 H+ + Adenosine 3',5'-bisphosphate + Sulfite | cytosol | 1.8.4.8 | WP_015046384.1 or WP_015048155.1 | -
Serine O-acetyltransferase | Acetyl-CoA + L-Serine <=> O-Acetyl-L-serine + CoA | cytosol | 2.3.1.30 | WP_015046325.1 or WP_015047347.1 | -
O-acetyl-L-serine sulfhydrylase | O-Acetyl-L-serine + Thiosulfate => Acetate + S-Sulfo-L-cysteine | cytosol | 2.5.1.47 | WP_015045861.1 | -
S-sulfo-L-cysteine sulfite lyase | 2 Reduced glutathione + S-Sulfo-L-cysteine => L-Cysteine + Oxidized glutathione + H+ + Sulfite | cytosol | - | - | -

Genes: WP_015045897.1, WP_015046856.1, WP_015045601.1, WP_015046331.1, WP_015046377.1, WP_015046510.1, WP_081640210.1, WP_015047953.1, WP_015046098.1, WP_015047500.1, WP_015046045.1, WP_015048814.1, WP_015047615.1, WP_015048108.1, WP_015046384.1, WP_015048155.1, WP_015047186.1, WP_015045909.1, WP_015045910.1, WP_015046325.1, WP_015047347.1, WP_015045861.1, WP_015046237.1

Subsystem: Cysteine Metabolism